# Secondary metabolism > terpenoids > methylerythritol phosphate (MEP) pathway > 4-hydroxy-3-methylbut-2-enyl diphosphate reductase

Organism: Carica papaya
Source: MapMan bin assignment (PLAZA 5.0)

Genes assigned to this bin (1):
- Cpa.g.sc62.104

Identifier: 9.1.2.8
Parent bin: Secondary metabolism > terpenoids > methylerythritol phosphate (MEP) pathway
